CDP-diacylglycerol biosynthesis in Leptospira tipperaryensis

Class: Phospholipid metabolism. Proteins placed by automatic annotation (unreviewed entries).

Sub-pathway: CDP-diacylglycerol from sn-glycerol 3-phosphate
Step 3 of 3: phosphatidate cytidylyltransferase (EC 2.7.7.41). Genes: A0128_04155 (A0A1D7UU95)
  a 1,2-diacyl-sn-glycero-3-phosphate + CTP + H(+) = a CDP-1,2-diacyl-sn-glycerol + diphosphate [RHEA:16229]
